# Porphyrin metabolism - Nocardiopsis sp. LDBS0036
KEGG pathway nocb00860
Organism: Nocardiopsis sp. LDBS0036 (Prokaryotes > Bacteria > Actinomycetota > Nocardiopsis)
Projected from a reference pathway through KEGG orthologs, so not all of it need apply to this organism.
Only part of this genome's gene assignments is listed here.
Class: Metabolism > Metabolism of cofactors and vitamins

Heme biosynthesis, plants and bacteria, glutamate => heme (module M00121, complete in this genome):
1. L-Glutamate => L-Glutamyl-tRNA(Glu). tRNA(Glu) + L-Glutamate + ATP <=> L-Glutamyl-tRNA(Glu) + Diphosphate + AMP (R05578, EC 6.1.1.17). Catalysed by glutamyl-tRNA synthetase: gltX (UIS43_22455).
2. L-Glutamyl-tRNA(Glu) => (S)-4-Amino-5-oxopentanoate. L-Glutamyl-tRNA(Glu) + NADPH + H+ <=> (S)-4-Amino-5-oxopentanoate + tRNA(Glu) + NADP+ (R04109, EC 1.2.1.70). Catalysed by glutamyl-tRNA reductase: UIS43_15505.
3. (S)-4-Amino-5-oxopentanoate => 5-Aminolevulinate. 5-Aminolevulinate <=> (S)-4-Amino-5-oxopentanoate (R02272, EC 5.4.3.8). Catalysed by glutamate-1-semialdehyde 2,1-aminomutase: hemL (UIS43_15440).
4. 5-Aminolevulinate => Porphobilinogen. 2 5-Aminolevulinate <=> Porphobilinogen + 2 H2O (R00036, EC 4.2.1.24). Catalysed by porphobilinogen synthase: hemB (UIS43_15490).
5. Porphobilinogen => Hydroxymethylbilane. 4 Porphobilinogen + H2O <=> Hydroxymethylbilane + 4 Ammonia (R00084, EC 2.5.1.61). Catalysed by hydroxymethylbilane synthase: hemC (UIS43_15500).
6. Hydroxymethylbilane => Uroporphyrinogen III. Hydroxymethylbilane <=> Uroporphyrinogen III + H2O (R03165, EC 4.2.1.75). Catalysed by uroporphyrinogen-III synthase: UIS43_04560; uroporphyrinogen III methyltransferase / synthase: UIS43_15495.
7. Uroporphyrinogen III => Coproporphyrinogen III. Uroporphyrinogen III <=> Coproporphyrinogen III + 4 CO2 (R03197, EC 4.1.1.37). Catalysed by uroporphyrinogen decarboxylase: hemE (UIS43_07805).
8. Coproporphyrinogen III => Protoporphyrinogen IX. Coproporphyrinogen III + 2 S-Adenosyl-L-methionine <=> Protoporphyrinogen IX + 2 CO2 + 2 L-Methionine + 2 5'-Deoxyadenosine (R06895, EC 1.3.98.3). Catalysed by oxygen-independent coproporphyrinogen III oxidase: UIS43_14195.
9. Protoporphyrinogen IX => Protoporphyrin. Protoporphyrinogen IX + 3 Oxygen <=> Protoporphyrin + 3 Hydrogen peroxide (R03222, EC 1.3.3.4). Catalysed by protoporphyrinogen/coproporphyrinogen III oxidase: UIS43_00985, hemG (UIS43_07795).
10. Protoporphyrin => Heme. Protoporphyrin + Fe2+ <=> Heme + 2 H+ (R00310, EC 4.98.1.1). Catalysed by protoporphyrin/coproporphyrin ferrochelatase: UIS43_08085.

Cobalamin biosynthesis, cobyrinate a,c-diamide => cobalamin (module M00122, complete in this genome):
1. Cob(II)yrinate a,c diamide => Adenosyl cobyrinate a,c diamide. 2 ATP + 2 Cob(II)yrinate a,c diamide + [Reduced NADPH---hemoprotein reductase] <=> 2 Triphosphate + 2 Adenosyl cobyrinate a,c diamide + [Oxidized NADPH---hemoprotein reductase] (R12184, EC 2.5.1.17). Catalysed by cob(I)alamin adenosyltransferase: UIS43_23280; cob(I)alamin adenosyltransferase: cobO (UIS43_01805).
2. Adenosyl cobyrinate a,c diamide => Adenosyl cobyrinate hexaamide. Adenosyl cobyrinate a,c diamide + 4 L-Glutamine + 4 ATP + 4 H2O <=> Adenosyl cobyrinate hexaamide + 4 L-Glutamate + 4 Orthophosphate + 4 ADP (R05225, EC 6.3.5.10). Catalysed by adenosylcobyric acid synthase: UIS43_01770.
3. Adenosyl cobyrinate hexaamide => Adenosyl cobinamide. ATP + Adenosyl cobyrinate hexaamide + (R)-1-Aminopropan-2-ol <=> ADP + Orthophosphate + Adenosyl cobinamide (R07302, EC 6.3.1.10). Catalysed by adenosylcobinamide-phosphate synthase: UIS43_10885.
4. Adenosyl cobinamide => Adenosyl cobinamide phosphate. Adenosyl cobinamide + ATP <=> Adenosyl cobinamide phosphate + ADP (R05221, EC 2.7.1.156). Catalysed by adenosylcobinamide kinase / adenosylcobinamide-phosphate guanylyltransferase: UIS43_26485. Alternatively: Adenosyl cobinamide + GTP <=> Adenosyl cobinamide phosphate + GDP (R06558, EC 2.7.1.156). Catalysed by adenosylcobinamide kinase / adenosylcobinamide-phosphate guanylyltransferase: UIS43_26485.
* Alternative to steps 3-4: Adenosyl cobyrinate hexaamide => Adenosyl cobinamide phosphate. Adenosyl cobyrinate hexaamide + D-1-Aminopropan-2-ol O-phosphate + ATP <=> Adenosyl cobinamide phosphate + ADP + Orthophosphate (R06529, EC 6.3.1.10). Catalysed by adenosylcobinamide-phosphate synthase: UIS43_10885.
5. Adenosyl cobinamide phosphate => Adenosine-GDP-cobinamide. Adenosyl cobinamide phosphate + GTP <=> Adenosine-GDP-cobinamide + Diphosphate (R05222, EC 2.7.7.62). Catalysed by adenosylcobinamide kinase / adenosylcobinamide-phosphate guanylyltransferase: UIS43_26485.
6. New starting compound: Dimethylbenzimidazole => N1-(5-Phospho-alpha-D-ribosyl)-5,6-dimethylbenzimidazole. Nicotinate D-ribonucleotide + Dimethylbenzimidazole <=> Nicotinate + N1-(5-Phospho-alpha-D-ribosyl)-5,6-dimethylbenzimidazole + H+ (R04148, EC 2.4.2.21). Catalysed by nicotinate-nucleotide--dimethylbenzimidazole phosphoribosyltransferase: cobT (UIS43_10830).
7. N1-(5-Phospho-alpha-D-ribosyl)-5,6-dimethylbenzimidazole => alpha-Ribazole. N1-(5-Phospho-alpha-D-ribosyl)-5,6-dimethylbenzimidazole + H2O <=> alpha-Ribazole + Orthophosphate (R04594, EC 3.1.3.73). Catalysed by ribonuclease H / adenosylcobalamin/alpha-ribazole phosphatase: UIS43_08155.
8. Adenosine-GDP-cobinamide + alpha-Ribazole => Cobamide coenzyme. Cobamide coenzyme + GMP <=> Adenosine-GDP-cobinamide + alpha-Ribazole (R05223, EC 2.7.8.26). Catalysed by adenosylcobinamide-GDP ribazoletransferase: UIS43_26480.

Heme biosynthesis, bacteria, glutamyl-tRNA => coproporphyrin III => heme (module M00926, complete in this genome):
1. L-Glutamyl-tRNA(Glu) => (S)-4-Amino-5-oxopentanoate. Reaction R04109 (UIS43_15505), as in step 2 of module M00121.
2. (S)-4-Amino-5-oxopentanoate => 5-Aminolevulinate. Reaction R02272 (hemL), as in step 3 of module M00121.
3. 5-Aminolevulinate => Porphobilinogen. Reaction R00036 (hemB), as in step 4 of module M00121.
4. Porphobilinogen => Hydroxymethylbilane. Reaction R00084 (hemC), as in step 5 of module M00121.
5. Hydroxymethylbilane => Uroporphyrinogen III. Reaction R03165 (UIS43_04560, UIS43_15495), as in step 6 of module M00121.
6. Uroporphyrinogen III => Coproporphyrinogen III. Reaction R03197 (hemE), as in step 7 of module M00121.
7. Coproporphyrinogen III => Coproporphyrin III. Coproporphyrinogen III + 3 Oxygen <=> Coproporphyrin III + 3 Hydrogen peroxide (R04178, EC 1.3.3.15). Catalysed by protoporphyrinogen/coproporphyrinogen III oxidase: UIS43_00985, hemG.
8. Coproporphyrin III => Fe-coproporphyrin III. Fe-coproporphyrin III + 2 H+ <=> Coproporphyrin III + Fe2+ (R11329, EC 4.99.1.9). Catalysed by protoporphyrin/coproporphyrin ferrochelatase: UIS43_08085.
9. Fe-coproporphyrin III => Heme. Fe-coproporphyrin III + 2 Hydrogen peroxide <=> Heme + 2 CO2 + 4 H2O (R11522, EC 1.3.98.5). Catalysed by hydrogen peroxide-dependent heme synthase: hemQ (UIS43_07790).

Siroheme biosynthesis, glutamyl-tRNA => siroheme (module M00846, complete in this genome):
1. L-Glutamyl-tRNA(Glu) => (S)-4-Amino-5-oxopentanoate. Reaction R04109 (UIS43_15505), as in step 2 of module M00121.
2. (S)-4-Amino-5-oxopentanoate => 5-Aminolevulinate. Reaction R02272 (hemL), as in step 3 of module M00121.
3. 5-Aminolevulinate => Porphobilinogen. Reaction R00036 (hemB), as in step 4 of module M00121.
4. Porphobilinogen => Hydroxymethylbilane. Reaction R00084 (hemC), as in step 5 of module M00121.
5. Hydroxymethylbilane => Uroporphyrinogen III. Reaction R03165 (UIS43_04560, UIS43_15495), as in step 6 of module M00121.
6. Uroporphyrinogen III => Precorrin 2. 2 S-Adenosyl-L-methionine + Uroporphyrinogen III <=> 2 S-Adenosyl-L-homocysteine + Precorrin 2 (R03194, EC 2.1.1.107). Catalysed by uroporphyrin-III C-methyltransferase / precorrin-2 dehydrogenase / sirohydrochlorin ferrochelatase: cobA (UIS43_10825); uroporphyrinogen III methyltransferase / synthase: UIS43_15495.
7. Precorrin 2 => Sirohydrochlorin. Precorrin 2 + NAD+ <=> Sirohydrochlorin + NADH + H+ (R03947, EC 1.3.1.76). Catalysed by uroporphyrin-III C-methyltransferase / precorrin-2 dehydrogenase / sirohydrochlorin ferrochelatase: cobA.
8. Sirohydrochlorin => Siroheme. Siroheme + 2 H+ <=> Fe2+ + Sirohydrochlorin (R02864, EC 4.99.1.4). Catalysed by uroporphyrin-III C-methyltransferase / precorrin-2 dehydrogenase / sirohydrochlorin ferrochelatase: cobA.

Cobalamin biosynthesis, aerobic, uroporphyrinogen III => precorrin 2 => cobyrinate a,c-diamide (module M00925, partly present):
1. Uroporphyrinogen III => Precorrin 2. Reaction R03194 (cobA, UIS43_15495), as in step 6 of module M00846.
2. Precorrin 2 => Precorrin 3A. S-Adenosyl-L-methionine + Precorrin 2 <=> S-Adenosyl-L-homocysteine + Precorrin 3A + H+ (R03948, EC 2.1.1.130). Catalysed by precorrin-2 C20-methyltransferase / precorrin-3B C17-methyltransferase: UIS43_01825.
3. Precorrin 3A => Precorrin 3B. Precorrin 3A + Oxygen + NADH + H+ <=> Precorrin 3B + NAD+ + H2O (R05217, EC 1.14.13.83). Catalysed by precorrin-3B synthase: UIS43_01835.
4. Precorrin 3B => Precorrin 4. S-Adenosyl-L-methionine + Precorrin 3B <=> S-Adenosyl-L-homocysteine + Precorrin 4 (R05180, EC 2.1.1.131). Catalysed by precorrin-2 C20-methyltransferase / precorrin-3B C17-methyltransferase: UIS43_01825.
5. Precorrin 4 => Precorrin 5. S-Adenosyl-L-methionine + Precorrin 4 <=> S-Adenosyl-L-homocysteine + Precorrin 5 (R05181, EC 2.1.1.133). Catalysed by precorrin-4/cobalt-precorrin-4 C11-methyltransferase: cobM (UIS43_01820).
6. Precorrin 5 => Precorrin 6X. Precorrin 6X + Acetate + S-Adenosyl-L-homocysteine <=> Precorrin 5 + S-Adenosyl-L-methionine + H2O (R05219, EC 2.1.1.152). Catalysed by precorrin-6A synthase: cobF (UIS43_01765).
7. Precorrin 6X => Precorrin 6Y. Precorrin 6Y + NADP+ <=> Precorrin 6X + NADPH + H+ (R05150, EC 1.3.1.54). Catalysed by precorrin-6A/cobalt-precorrin-6A reductase: UIS43_01775.
8. Precorrin 6Y => Precorrin 8X. 2 S-Adenosyl-L-methionine + Precorrin 6Y <=> 2 S-Adenosyl-L-homocysteine + Precorrin 8X + CO2 (R05149, EC 2.1.1.132). Catalysed by precorrin-6B C5,15-methyltransferase / cobalt-precorrin-6B C5,C15-methyltransferase: cbiE (UIS43_01815).
9. Precorrin 8X <=> Hydrogenobyrinate (R05177, EC 5.4.99.61). Catalysed by precorrin-8X/cobalt-precorrin-8 methylmutase: UIS43_01830.
10. Hydrogenobyrinate => Hydrogenobyrinate a,c diamide. Hydrogenobyrinate + 2 L-Glutamine + 2 ATP + 2 H2O <=> Hydrogenobyrinate a,c diamide + 2 Orthophosphate + 2 L-Glutamate + 2 ADP (R05224, EC 6.3.5.9). Catalysed by cobyrinic acid a,c-diamide synthase: UIS43_01800.
11. Hydrogenobyrinate a,c diamide => Cob(II)yrinate a,c diamide. Hydrogenobyrinate a,c diamide + Cobalt ion + ATP + H2O <=> Cob(II)yrinate a,c diamide + Orthophosphate + ADP + H+ (R05227, EC 6.6.1.2). Catalysed by cobaltochelatase CobN: cobN (UIS43_01760).

Further reactions:
* Cobalt-sirohydrochlorin => Cobalt-factor III. Cobalt-sirohydrochlorin + S-Adenosyl-L-methionine <=> Cobalt-factor III + S-Adenosyl-L-homocysteine (R05808, EC 2.1.1.151). Catalysed by precorrin-2 C20-methyltransferase / precorrin-3B C17-methyltransferase: UIS43_01825.
* Cobalt-precorrin 4 => Cobalt-precorrin 5A. Cobalt-precorrin 4 + S-Adenosyl-L-methionine <=> Cobalt-precorrin 5A + S-Adenosyl-L-homocysteine (R05810, EC 2.1.1.271). Catalysed by precorrin-4/cobalt-precorrin-4 C11-methyltransferase: cobM.
* Cobalt-precorrin 6 => Cobalt-dihydro-precorrin 6. Cobalt-precorrin 6 + NADH + H+ <=> Cobalt-dihydro-precorrin 6 + NAD+ (R05812, EC 1.3.1.106). Catalysed by precorrin-6A/cobalt-precorrin-6A reductase: UIS43_01775.
* Cobalt-dihydro-precorrin 6 => Cobalt-precorrin 7. Cobalt-dihydro-precorrin 6 + S-Adenosyl-L-methionine <=> Cobalt-precorrin 7 + S-Adenosyl-L-homocysteine + CO2 (R07774, EC 2.1.1.196). Catalysed by precorrin-6B C5,15-methyltransferase / cobalt-precorrin-6B C5,C15-methyltransferase: cbiE.
* Cobalt-precorrin 7 => Cobalt-precorrin 8. Cobalt-precorrin 7 + S-Adenosyl-L-methionine <=> Cobalt-precorrin 8 + S-Adenosyl-L-homocysteine (R07775, EC 2.1.1.289). Catalysed by precorrin-6B C5,15-methyltransferase / cobalt-precorrin-6B C5,C15-methyltransferase: cbiE.
* Cobalt-precorrin 8 <=> Cobyrinate (R05814, EC 5.4.99.60). Catalysed by precorrin-8X/cobalt-precorrin-8 methylmutase: UIS43_01830.
* Cobyrinate => Cob(II)yrinate a,c diamide. Cobyrinate + 2 L-Glutamine + 2 ATP + 2 H2O <=> Cob(II)yrinate a,c diamide + 2 L-Glutamate + 2 ADP + 2 Orthophosphate (R05815, EC 6.3.5.11). Catalysed by cobyrinic acid a,c-diamide synthase: UIS43_01800.
* Cob(I)yrinate a,c diamide => Adenosyl cobyrinate a,c diamide. Cob(I)yrinate a,c diamide + ATP <=> Adenosyl cobyrinate a,c diamide + Triphosphate (R05220, EC 2.5.1.17). Catalysed by cob(I)alamin adenosyltransferase: UIS43_23280; cob(I)alamin adenosyltransferase: cobO.
* Uroporphyrinogen I => Coproporphyrinogen I. Uroporphyrinogen I <=> Coproporphyrinogen I + 4 CO2 (R04972, EC 4.1.1.37). Catalysed by uroporphyrinogen decarboxylase: hemE.
* Protoporphyrin => Magnesium protoporphyrin. ATP + Protoporphyrin + Magnesium cation + H2O <=> ADP + Orthophosphate + Magnesium protoporphyrin + 2 H+ (R03877, EC 6.6.1.1). Catalysed by magnesium chelatase subunit D: UIS43_01810; magnesium chelatase subunit I: UIS43_21990.
* Fe2+ => Fe3+. Oxygen + 4 Fe2+ + 4 H+ <=> 4 Fe3+ + 2 H2O (R00078, EC 1.16.3.1). Catalysed by bacterioferritin B: UIS43_09615.
* Heme => Heme O. Heme + H2O + trans,trans-Farnesyl diphosphate <=> Heme O + Diphosphate (R07411, EC 2.5.1.141). Catalysed by heme o synthase: UIS43_08515.
* Heme O => Heme A. Heme O + H2O + 2 Acceptor <=> Heme A + 2 Reduced acceptor (R07412, EC 1.17.99.9). Catalysed by heme a synthase: UIS43_08505.
* Heme => Biliverdin + Fe2+. Heme + 6 Reduced ferredoxin + 3 Oxygen + 6 H+ <=> Biliverdin + Fe2+ + CO + 6 Oxidized ferredoxin + 3 H2O (R11579, EC 1.14.15.20). Catalysed by heme oxygenase (biliverdin-producing, ferredoxin): UIS43_23795.
* Cob(I)alamin => Cobamide coenzyme. ATP + Cob(I)alamin <=> Triphosphate + Cobamide coenzyme (R01492, EC 2.5.1.17). Catalysed by cob(I)alamin adenosyltransferase: UIS43_23280; cob(I)alamin adenosyltransferase: cobO.
* Cobinamide => Adenosyl cobinamide. ATP + Cobinamide <=> Triphosphate + Adenosyl cobinamide (R07268, EC 2.5.1.17). Catalysed by cob(I)alamin adenosyltransferase: UIS43_23280; cob(I)alamin adenosyltransferase: cobO.

Modules complete in this genome:
* Heme biosynthesis, plants and bacteria, glutamate => heme (M00121)
* Cobalamin biosynthesis, cobyrinate a,c-diamide => cobalamin (M00122)
* Siroheme biosynthesis, glutamyl-tRNA => siroheme (M00846)
* Heme biosynthesis, bacteria, glutamyl-tRNA => coproporphyrin III => heme (M00926)
